beta-Lactam resistance - Streptomyces tanashiensis
KEGG pathway staa01501
Organism: Streptomyces tanashiensis (Prokaryotes > Bacteria > Actinomycetota > Streptomyces)
Derived from the reference map by orthology, which does not show that the pathway is active here.
Class: Human Diseases > Drug resistance: antimicrobial

Interactions and regulation (reference wiring, genes placed by orthology):
  bla/LDH80_10835 [penP] inhibits beta-Lactam antibiotics.
  beta-Lactam antibiotics inhibits LDH80_14980 [mrcA], mrdA and LDH80_28805 [ftsI].
  beta-Lactam antibiotics indirectly activates LDH80_14665 [oppA] group (LDH80_14665 [oppA], LDH80_14760 [oppA], LDH80_14660 [oppB], LDH80_14755 [oppB], LDH80_14655 [oppC], LDH80_14750 [oppC], LDH80_14650 [oppD], LDH80_14745 [oppD], LDH80_14645 [oppF], LDH80_14740 [oppF]).
  beta-Lactam antibiotics activates LDH80_17970 [blaR1].
  LDH80_14665 [oppA] group indirectly activates LDH80_25595 [nagZ]/LDH80_13955 [nagZ].

Genes:
  LDH80_25595: glycoside hydrolase family 3 protein [K01207; EC 3.2.1.52]
  LDH80_13955: glycoside hydrolase family 3 protein [K01207; EC 3.2.1.52]
  LDH80_14665: ABC transporter substrate-binding protein [K15580]
  LDH80_14760: ABC transporter substrate-binding protein [K15580]
  LDH80_14660: ABC transporter permease [K15581]
  LDH80_14755: ABC transporter permease [K15581]
  LDH80_14655: ABC transporter permease [K15582]
  LDH80_14750: ABC transporter permease [K15582]
  LDH80_14650: ABC transporter ATP-binding protein [K15583]
  LDH80_14745: ABC transporter ATP-binding protein [K15583]
  LDH80_14645: dipeptide ABC transporter ATP-binding protein [K10823]
  LDH80_14740: dipeptide ABC transporter ATP-binding protein [K10823]
  LDH80_17970: M56 family metallopeptidase [K02172]
  bla (LDH80_03805): class A beta-lactamase [K17836; EC 3.5.2.6]
  LDH80_10835: class A beta-lactamase-related serine hydrolase [K17836; EC 3.5.2.6]
  LDH80_14980: penicillin-binding protein [K05366; EC 2.4.99.28, 3.4.16.4]
  mrdA (LDH80_26255): penicillin-binding protein 2 [K05515; EC 3.4.16.4]
  LDH80_28805: penicillin-binding protein 2 [K03587; EC 3.4.16.4]
